Organism: Rhodobacter xanthinilyticus. Proteins placed by automatic annotation (unreviewed entries).

Sub-pathway: D-alanine from L-alanine
Step 1 of 1: alanine racemase (EC 5.1.1.1). Genes: LPB142_10400 (A0A1D9MCU0)
  L-alanine = D-alanine [RHEA:20249]

Pathway: D-alanine biosynthesis (amino-acid biosynthesis) in Rhodobacter xanthinilyticus.
